Organism: Homo sapiens

Components:
1. PTRHD1 (Putative peptidyl-tRNA hydrolase PTRHD1, UniProt Q6GMV3)
2. NDUFAF2 (NADH dehydrogenase [ubiquinone] 1 alpha subcomplex assembly factor 2, UniProt Q8N183)
3. DPH5 (Diphthine methyl ester synthase, UniProt Q9H2P9)
4. GSX1 (GS homeobox 1, UniProt Q9H4S2)

hu.MAP: huMAP3_08624.1
Evidence: machine learning method evidence used in automatic assertion (ECO:0008004)

Complex: Predicted complex DPH5-GSX1-NDUFAF2-PTRHD1
Complex Portal accession: CPX-11525